Cell cycle organisation > mitosis and meiosis > meiotic recombination > meiotic crossover > class I interference-sensitive crossover pathway > double Holliday junction resolving protein (MLH3)
Oryza sativa ssp. japonica, MapMan bin assignment (PLAZA 5.0)

Identifier: 13.3.5.5.1.6
Parent bin: Cell cycle organisation > mitosis and meiosis > meiotic recombination > meiotic crossover > class I interference-sensitive crossover pathway

Genes assigned to this bin (1):
- Os09g0551900
